Edwardsiella tarda GT11
=======================

Carbohydrate-active enzymes of this genome, by CAZy family (locus or protein name [GenBank protein]).
Taxonomy ID: 636
Lineage: cellular organisms; Bacteria; Pseudomonadati; Pseudomonadota; Gammaproteobacteria; Enterobacterales; Hafniaceae; Edwardsiella
Glycoside Hydrolases (GH) in 32 proteins; GlycosylTransferases (GT) in 36 proteins; Polysaccharide Lyases (PL) in 2 proteins; Carbohydrate Esterases (CE) in 3 proteins; Carbohydrate-Binding Modules (CBM) in 7 proteins

GH1
  NMD64_02435 [XEH73063.1]
GH2
  NMD64_07565 [XEH74203.1]
GH3
  NMD64_05505 (BglX) [XEH73591.1]
  NMD64_09210 (NagZ) [XEH71286.1]
GH4
  NMD64_07640 [XEH73986.1]
  NMD64_02265 [XEH73033.1]
GH8
  NMD64_00680 (BcsZ) [XEH72747.1]
GH13
  NMD64_08250 [XEH74096.1]
GH20
  NMD64_04435 [XEH74178.1]
GH23
  NMD64_16330 [XEH72539.1]
  NMD64_03980 [XEH73329.1]
  NMD64_15115 (MltC) [XEH72329.1]
  NMD64_12585 (MltF) [XEH71878.1]
  NMD64_09340 [XEH71311.1]
  NMD64_04195 [XEH73364.1]
  NMD64_13690 (SltY) [XEH74268.1]
GH23+CBM50+CBM50
  NMD64_03255 (MltD) [XEH73205.1]
GH31
  NMD64_02225 [XEH73027.1]
GH73
  NMD64_10860 (FlgJ) [XEH71572.1]
GH77
  NMD64_01040 (MalQ) [XEH72815.1]
GH102
  NMD64_12855 (MltA) [XEH71931.1]
GH103
  NMD64_04980 (MltB) [XEH73497.1]
GH105
  NMD64_04880 [XEH73478.1]
GH108
  NMD64_08045 [XEH74058.1]
GH154
  NMD64_04895 [XEH73481.1]
GH186
  NMD64_11200 [XEH71633.1]
GHnc
  NMD64_18040 [XEH74511.1]
  NMD64_17370 [XEH74326.1]
  NMD64_06735 (MltG) [XEH73828.1]
GT2
  NMD64_11195 (MdoH) [XEH71632.1]
  NMD64_07585 [XEH73975.1]
  NMD64_10640 (ArnC) [XEH71532.1]
  NMD64_00670 (BcsA) [XEH72745.1]
  NMD64_11035 [XEH71602.1]
  NMD64_16200 [XEH72513.1]
  NMD64_07550 [XEH73969.1]
GT4
  NMD64_16170 [XEH72507.1]
  NMD64_11015 [XEH71598.1]
  NMD64_16190 [XEH72511.1]
  NMD64_16165 [XEH72506.1]
  NMD64_16185 [XEH72510.1]
  NMD64_11020 [XEH71599.1]
  NMD64_11030 [XEH71601.1]
  NMD64_16160 [XEH72505.1]
GT5
  NMD64_01015 (GlgA) [XEH72810.1]
GT9
  NMD64_16145 (RfaF) [XEH72503.1]
  NMD64_16180 (RfaQ) [XEH72509.1]
  NMD64_16150 (RfaC) [XEH72504.1]
GT19
  NMD64_12695 (LpxB) [XEH71900.1]
GT25
  NMD64_05985 [XEH73683.1]
GT26
  NMD64_15985 (RffM) [XEH72473.1]
GT28
  NMD64_13235 (MurG) [XEH71998.1]
GT30
  NMD64_16195 (WaaA) [XEH72512.1]
GT35
  NMD64_01045 (MalP) [XEH72816.1]
  NMD64_01010 (GlgP) [XEH74143.1]
  NMD64_04080 (GlgP) [XEH73342.1]
GT51
  NMD64_13745 (MtgA) [XEH72087.1]
  NMD64_12955 (MrcB) [XEH71946.1]
  NMD64_01185 (MrcA) [XEH72844.1]
GT56
  NMD64_15995 [XEH72475.1]
GT83
  NMD64_10625 (ArnT) [XEH71529.1]
GT119
  NMD64_13240 (FtsW) [XEH74262.1]
  NMD64_04245 (MrdB) [XEH73373.1]
GT120
  NMD64_15990 (WzyE) [XEH72474.1]
GT121
  NMD64_16155 (fragment) [XEH74297.1]
PL8
  NMD64_02680 [XEH73108.1]
  NMD64_02685 [XEH73109.1]
CE9
  NMD64_04405 (NagA) [XEH73398.1]
  NMD64_04875 (NagA) [XEH74183.1]
CE11
  NMD64_13205 (LpxC) [XEH71994.1]
CBM34+GH13
  NMD64_12130 (MalZ) [XEH71798.1]
CBM48+GH13
  NMD64_01030 (GlgB) [XEH72813.1]
  NMD64_01025 (GlgX) [XEH72812.1]
CBM50
  NMD64_02890 (NlpD) [XEH73147.1]
  NMD64_10025 (MepM) [XEH71431.1]
CBM50+CBM50
  NMD64_14730 (AmiB) [XEH74280.1]